Receptor: SDC1
Organism: Canis lupus familiaris

Ligands in cell-cell communication lists:
1. AGRP: listed by ConnectomeDB2025; inferred from the human pair; PMID 11461706
2. ANGPTL4: listed by ConnectomeDB2025; inferred from the human pair; PMID 29017031
3. CCL5 (C-C motif chemokine 5): listed by ConnectomeDB2025; inferred from the human pair; PMID 14637022
4. CXCL8 (Interleukin-8): listed by ConnectomeDB2025; inferred from the human pair; PMID 12902511
5. FGF2: listed by ConnectomeDB2025; inferred from the human pair; PMID 15226297, 16982797
6. HGF (Hepatocyte growth factor): listed by ConnectomeDB2025; inferred from the human pair; PMID 11830493
7. HMGB1 (High mobility group protein B1): listed by ConnectomeDB2025; inferred from the human pair; PMID 1369684
8. LACRT: listed by ConnectomeDB2025; inferred from the human pair; PMID 16982797
9. MDK: listed by ConnectomeDB2025; inferred from the human pair; PMID 15226297, 9089390
10. PTN: listed by ConnectomeDB2025; inferred from the human pair; PMID 15226297
11. SCGB3A2: listed by ConnectomeDB2025; inferred from the human pair; PMID 30526845
12. THBS1: listed by ConnectomeDB2025; inferred from the human pair; PMID 11257118
13. TNFSF13: listed by ConnectomeDB2025; inferred from the human pair; PMID 15846369